LPS core biosynthesis in Helicobacter hepaticus ATCC 51449

Class: Bacterial outer membrane biogenesis. Proteins placed by automatic annotation (unreviewed entries).

Member: lipid IVA 3-deoxy-D-manno-octulosonic acid transferase (EC 2.4.99.12). Genes: waaA (HH_0640, Q7U327)
  lipid IVA (E. coli) + CMP-3-deoxy-beta-D-manno-octulosonate = alpha-Kdo-(2->6)-lipid IVA (E. coli) + CMP + H(+) [RHEA:28066]
